# Cell wall organisation

Organism: Solanum lycopersicum
Source: MapMan bin assignment (MapMan store resource 539)

Cell wall organisation > cellulose (57):
LOC101246863, Solyc07g064200, LOC101267672, LOC101245154, Solyc01g111050, Solyc09g005920, Cel3, Solyc01g103877, LOC101244034, LOC101257147, LOC101254155, LOC138347340, Solyc02g091000, LOC101257902, LOC101259823, Solyc03g033280, LOC101253530, LOC101248382, Solyc01g103860, LOC101263360, Solyc08g008460, LOC101247910, LOC101247112, LOC101254426, Solyc06g060160,
Solyc04g054480, Solyc12g055970, Cel8, LOC101260407, Solyc06g054660, LOC101267739, LOC101253146, LOC101248888, COBRA-like, Solyc04g015740, LOC101252859, LOC101264303, LOC101265982, LOC101260415, LOC101250357, LOC104648484, Cel2, LOC101246281, cel7, LOC101252834, LOC101244370, Solyc09g075540, LOC101258301, Solyc08g008650, cellulase,
LOC101260119, LOC101260024, LOC101246575, LOC101265885, LOC101261539, LOC101250111, LOC101263703

Cell wall organisation > Casparian strip formation (14):
LOC101257057, LOC101255546, LOC101248378, LOC101263718, LOC101261094, RBOH1, LOC101254107, LOC101255894, Solyc02g088160, LOC101244834, Solyc08g074980, LOC101244870, LOC101246971, LOC101244987

Cell wall organisation > hemicellulose (126):
LOC101243911, LOC101244835, LOC101245358, LOC101245376, LOC101245618, LOC101245676, LOC101246437, LOC101247341, LOC101247477, LOC101247584, LOC101247596, LOC101247643, LOC101247911, LOC101248326, LOC101249433, LOC101249747, LOC101249758, LOC101250702, LOC101250703, LOC101250893, LOC101250897, LOC101251138, LOC101251178, LOC101251781, LOC101252137,
LOC101252560, LOC101253484, LOC101253570, LOC101253644, LOC101254023, LOC101254052, LOC101254142, LOC101254301, LOC101254463, LOC101254610, LOC101254673, LOC101255355, LOC101255391, LOC101255423, LOC101256721, LOC101256831, LOC101256971, LOC101257124, LOC101257636, LOC101259187, LOC101260212, LOC101260319, LOC101260527, LOC101260603, LOC101260637,
LOC101260790, LOC101261121, LOC101261246, LOC101261440, LOC101261522, LOC101261703, LOC101261727, LOC101261972, LOC101262342, LOC101262359, LOC101262370, LOC101262471, LOC101262558, LOC101262642, LOC101262856, LOC101263017, LOC101263199, LOC101263331, LOC101263437, LOC101263677, LOC101263823, LOC101264049, LOC101264271, LOC101264677, LOC101265190,
LOC101265391, LOC101266283, LOC101266460, LOC101267232, LOC101267312, LOC101267348, LOC101267405, LOC101267826, LOC101267858, LOC101268423, LOC101268733, LOC112940464, LOC112941537, LOC138349158, LOC543796, MAN1, MAN2, MAN3, Man4, pglcat8, Solyc01g008050, Solyc01g020130, Solyc01g067930, Solyc01g098960, Solyc01g098970,
Solyc01g103360, Solyc02g065530, Solyc02g081230, Solyc02g089880, Solyc03g005830, Solyc03g043920, Solyc03g043970, Solyc03g043990, Solyc03g077910, Solyc04g007150, Solyc04g077190, Solyc05g006510, Solyc05g009820, Solyc05g052430, Solyc06g050920, Solyc06g061210, Solyc06g064800, Solyc06g150126, Solyc07g062590, Solyc08g068430, Solyc09g007420, Solyc09g057640, Solyc10g009590, Solyc11g005760, Solyc11g031950,
TBG7

Cell wall organisation > pectin (227):
LOC101260962, LOC101255939, LOC101247712, LOC101260834, Solyc03g058890, Solyc02g083830, LOC101268168, stv3, LOC101260787, LOC101253168, LOC104648548, LOC101260795, LOC543517, LAT56, Arf/Xyl1, LOC104649551, Solyc01g099940, LOC101248853, Solyc01g068120, Solyc01g088590, LOC101244298, Solyc01g067420, Solyc09g008720, LOC101264933, LOC101268518,
LOC101245252, LOC101258057, LOC101249725, Solyc09g075330, LOC101263458, Solyc05g054360, LOC101245716, LOC101263048, Solyc11g008140, Solyc10g078910, Solyc06g062660, LOC101252430, Solyc08g078640, Solyc04g082950, LOC101267139, LOC101260450, Solyc09g091730, LOC101248653, LOC101260192, LOC101257906, LOC101246582, LOC101268391, LOC101256796, Solyc01g099950, LOC101257697,
Solyc10g077135, Solyc03g078260, LOC101263915, Solyc06g009180, Solyc01g091060, LOC101252064, LOC101249775, Solyc08g077400, LOC101245713, PE1, LOC101247796, Solyc09g072950, LOC101260096, LOC104645427, LOC101265902, LOC101257682, LOC778293, LOC101248953, AROGP3, Solyc12g005320, LOC101261106, Solyc12g019050, LOC101265794, LOC101259661, LOC101251789,
LOC101261426, Solyc02g075620, Solyc11g051020, TBG4, LOC101263475, LOC101261266, LOC101257960, LOC101252837, GP1, LOC101247762, LOC101257588, LOC101254314, LOC101264501, Solyc01g088575, LOC101263008, LOC101264005, Solyc02g067450, LOC101258375, Solyc10g049440, LOC101248100, LOC101254615, Solyc05g013140, Solyc05g053680, LOC101255775, LOC101244375,
LOC101252390, LOC101248083, Solyc08g014380, Solyc12g009660, LOC101258783, Solyc10g083750, Solyc02g091680, LOC101265077, LOC543515, Solyc01g091110, LOC101247562, LOC101260091, Solyc08g074990, LOC101258907, LOC101257216, TBG1, Solyc04g005430, LOC101268802, LOC101260911, Solyc03g078090, LOC101255010, LOC101245514, TBG6, LOC101253891, Solyc05g047590,
Arf/Xyl3, Solyc05g005040, LOC101261743, Solyc08g042010, Arf/Xyl2, Solyc03g077950, LOC101246426, Solyc10g083820, LOC101249735, PG2, LOC101253061, LOC101262904, Solyc11g070175, Arf/Xyl4, LOC101250652, LOC101245759, LOC101259294, LOC101247130, LOC101245945, LOC101260282, Solyc09g059980, Solyc08g075050, Solyc02g080910, TBG2, LOC101250914,
LOC101249384, LOC101250168, LOC101244677, LOC101244818, LOC101264473, LOC101251798, LOC101248642, Solyc08g005790, LOC101267764, LOC101261002, LOC101268322, LOC101265712, Solyc10g085050, PL, Solyc01g091100, LOC101248367, LOC101246061, PME3, LOC101248554, Solyc07g042390, LOC101254852, Solyc10g047030, kdsA, LOC101253487, LOC101258163,
PME2.1, LOC101256106, LOC101258969, LOC101245743, Solyc04g081120, LOC101256391, Solyc02g062150, LOC101268055, Solyc02g068410, LOC101243787, Solyc01g016380, Solyc08g006690, LOC101253120, LOC109119119, LOC101245115, Solyc12g019440, Solyc02g080960, LOC101252082, LOC101260967, LOC101250314, LOC101267305, Solyc06g009190, LOC101253933, LOC101259611, Solyc10g018330,
LOC101266827, Solyc11g019910, LOC101253584, LOC101258677, LOC101246909, LOC101260358, LOC101247960, LOC101254166, LOC101249997, Solyc09g091430, LOC101260585, LOC101256717, TBG3, LOC101266450, LOC101246090, LOC101267553, LOC101244626, LOC101260298, PS-2, Solyc01g099960, Solyc05g007960, Solyc03g123630, LOC101266668, AROGP2, Solyc02g080200,
TBG5, Solyc08g074950

Cell wall organisation > cell wall proteins (97):
Solyc06g016790, EXP5, EXPA8, LOC101247133, LOC101253918, LOC101244241, LOC101265484, Solyc12g015690, LOC101261419, LOC101248516, Solyc01g010890, Solyc04g074167, Solyc01g091530, EXP1, Solyc12g006973, Solyc12g006980, Solyc03g115270, LOC101259446, Solyc05g006680, LOC101254060, LOC101260248, Solyc01g005985, Solyc10g084780, LOC101254412, LOC101257369,
LOC101253289, LOC101265324, Solyc11g005150, LOC101247727, Solyc12g089080, LOC101260457, LOC101249754, Solyc12g044760, LOC101256014, LOC101264448, LOC101265917, LOC101261449, EXPA6, LOC101268192, exp12, EXPA3, exp18, LOC101268246, EXPA10, Solyc11g072030, Solyc07g048090, Solyc07g063210, LOC101257531, LOC101266502, LOC101251386,
LOC101251019, Solyc06g005560, LOC101247631, LOC101249053, LOC101246675, LOC101268404, LOC101244718, LOC101251991, LOC101254307, LOC543789, LOC101264822, LOC101249482, LOC101266209, LOC101264614, LOC101258887, LOC101261071, LOC101260862, LOC101252377, EXLA1, Solyc03g115320, LOC101257107, Solyc09g082530, LOC101247647, EXPA4, Solyc07g021170,
LOC101247353, LOC101255812, Solyc09g082270, LOC101253890, Solyc01g108900, exp11, LOC101257101, LOC101250361, LOC101260693, LOC101267025, LOC101266043, LOC101246031, EXP2, LOC101246605, LOC101254762, LOC101244600, LOC101261742, Solyc12g006110, Solyc08g006295, Solyc01g073680, Solyc02g092790, Solyc09g074450

Cell wall organisation > cell wall hydroxycinnamic acids (4):
LOC101245532 LOC101247788 LOC101250058 LOC101250429

Cell wall organisation > lignin (54):
- LOC101246317 (membrane steroid-binding protein 1)
- LOC101246312 (peroxidase 72-like)
- LOC101262367 (cytochrome P450 98A2-like)
- CCR1 (cinnamoyl-CoA reductase)
- LOC101266196 (cation-dependent phenylpropanoid and flavonoid 8-O-methyltransferase 1)
- LOC101261765 (cytochrome P450 98A3)
- LOC101265690 (caffeoyl-CoA O-methyltransferase)
- LOC101252173 (probable caffeoyl-CoA O-methyltransferase At4g26220)
- LOC101264212 (peroxidase 9)
- LOC101260278 (caffeoyl-CoA O-methyltransferase 6)
- Solyc09g011970
- Solyc02g084800
- LOC101247036 (NADPH--cytochrome P450 reductase)
- LOC101246220 (peroxidase 72-like)
- Solyc10g085090
- LOC101244141 (peroxidase 72)
- LOC101248794 (membrane-associated progesterone-binding protein 4)
- LOC101265187 (caffeoyl-CoA O-methyltransferase-like)
- LOC101260651 (laccase-4-like)
- Solyc05g026350
- LOC104645805 (beta-glucosidase 18)
- Solyc09g010995
- LOC101253032 (caffeoyl-CoA O-methyltransferase 5)
- LOC101256479 (NADPH--cytochrome P450 reductase)
- LOC104645804 (beta-glucosidase 18)
- Solyc09g010990
- LOC101256271 (shikimate O-hydroxycinnamoyltransferase)
- LOC101257526 (beta-glucosidase 18)
- LOC101253311 (laccase-4)
- LOC101268099 (peroxidase 9)
- AnthOMT (flavonoid 3',5'-methyltransferase)
- LOC101249612 (peroxidase 72)
- LOC101254287 (caffeoylshikimate esterase)
- LOC101245661 (laccase-2-like)
- LOC101262063 (cytochrome P450 98A2-like)
- LOC101258179 (laccase-17-like)
- LOC101253619 (laccase-17-like)
- CYP84A2 (cytochrome P450 84A2)
- LOC101250635 (cinnamyl alcohol dehydrogenase 1)
- LOC101252978 (membrane steroid-binding protein 2)
- LOC101246092 (p-coumaroyl quinate/shikimate 3'-hydroxylase)
- LOC101251452 (caffeic acid 3-O-methyltransferase)
- LOC101266944 (membrane steroid-binding protein 1)
- LOC101265977 (caffeoyl-CoA O-methyltransferase)
- LOC101251829 (laccase-4-like)
- Solyc01g068140
- LOC101247849 (cytochrome P450 98A2-like)
- LOC101255272 (beta-glucosidase 46)
- Solyc07g063390
- LOC101244438 (peroxidase superfamily protein)
- CCR2 (cinnamoyl-CoA reductase)
- LOC101245167 (cation-dependent phenylpropanoid and flavonoid 8-O-methyltransferase 1-like)
- Solyc08g029160
- LOC101245862 (beta-glucosidase 18-like)

Cell wall organisation > callose (12):
LOC101249056 Solyc01g006350 LOC101258056 LOC101249782 LOC101254331 LOC101260664 LOC101249281 LOC101267699 LOC101249601 Solyc07g053980 LOC101263837 Solyc07g061920

Cell wall organisation > sporopollenin (14):
- LOC101265072 (cytochrome P450 703A2)
- LOC101250387 (uncharacterized LOC101250387)
- Solyc02g088710
- LOC101260860 (tetraketide alpha-pyrone reductase 2-like)
- LOC101247053 (cytochrome P450 704B1)
- LOC101248092 (tetraketide alpha-pyrone reductase 1)
- LOC101254824 (protein DEFECTIVE IN EXINE FORMATION 1)
- Solyc07g042910
- MYB80 (transcription factor MYB80)
- Solyc03g118520
- Solyc04g008420
- Solyc10g085060
- LOC101257313 (type III polyketide synthase B)
- LOC101262598 (fatty acyl-CoA reductase 2, chloroplastic)

Cell wall organisation > cutin and suberin (67):
Solyc12g009490 LOC101260173 Solyc05g015490 Solyc01g099910 LOC101250126 Solyc01g094750 ABCG5 LOC101260234 LOC101262576 Solyc11g067190 CD1 ABCG15 LOC101267934 LOC101249731 Solyc01g095960 LOC101267033 Solyc01g104200 LOC101267266 LOC101264266 Solyc03g082600 LOC101252220 LOC101255874 Solyc04g011600 LOC101249557 LOC101263851
LOC101255165 LOC101263046 Solyc05g054315 Solyc06g053180 LOC101268663 LOC101256120 ABCG27 LOC101266242 LOC101261457 LOC101244365 LOC101263888 LOC101259283 CYP77B11 ABCG26 LOC101267920 ERF-H3 LOC101257641 LOC101268869 Solyc07g006300 CB5-B ABCG42 AAT2 LOC101245452 LOC101259572 Solyc03g083380
Solyc11g067170 LOC101254719 LOC101252060 CYP77A19 LOC101251368 LOC101264620 LOC101264132 GPAT6 CYP77A20 Solyc01g094700 LOC101262269 LOC101259447 LOC101257772 Solyc01g009770 LOC101248404 LOC101267647 ABCG36

Identifier: 21
Child terms with annotated genes: Cell wall organisation > cellulose (57); Cell wall organisation > Casparian strip formation (14); Cell wall organisation > hemicellulose (126); Cell wall organisation > pectin (227); Cell wall organisation > cell wall proteins (97); Cell wall organisation > cell wall hydroxycinnamic acids (4); Cell wall organisation > lignin (54); Cell wall organisation > callose (12); Cell wall organisation > sporopollenin (14); Cell wall organisation > cutin and suberin (67)
